Organism: Paenibacillus algorifonticola. Proteins placed by automatic annotation (unreviewed entries).

Sub-pathway: protein N(6)-(lipoyl)lysine from lipoate
Step 1 of 2: lipoate--protein ligase (EC 6.3.1.20). Genes: SAMN04487969_102167 (A0A1I2A1S0)
  L-lysyl-[lipoyl-carrier protein] + (R)-lipoate + ATP = N(6)-[(R)-lipoyl]-L-lysyl-[lipoyl-carrier protein] + AMP + diphosphate + H(+) [RHEA:49288]

Pathway: protein lipoylation via exogenous pathway (protein modification) in Paenibacillus algorifonticola.
